One subsystem of EMBL GEMs Denitrobacterium detoxificans NPOH1, a genome-scale metabolic model of Denitrobacterium detoxificans NPOH1: 12 reactions and 9 genes.
The model file names no subsystems; reactions are grouped by the subsystem or pathway that their identifiers have in BiGG, VMH, KEGG or MetaCyc, so a group may be only a fragment of its pathway.

reaction | equation | compartment | EC | gene rule | PMID
Aspartate kinase | L-Aspartate + ATP ⇌ 4-Phospho-L-aspartate + ADP | cytosol | 2.7.2.4 | WP_066660873.1 | -
Aspartate-semialdehyde dehydrogenase | L-Aspartate 4-semialdehyde + Nicotinamide adenine dinucleotide phosphate + Phosphate ⇌ 4-Phospho-L-aspartate + H+ + Nicotinamide adenine dinucleotide phosphate - reduced | cytosol | 1.2.1.11 | WP_082868007.1 | -
L-allo-threonine dehydrogenase | L-Allo-threonine + Nicotinamide adenine dinucleotide phosphate ⇌ L-2-Amino-3-oxobutanoate + H+ + Nicotinamide adenine dinucleotide phosphate - reduced | cytosol | 1.1.1.381 | - | -
Homoserine dehydrogenase (NADPH) | L-Homoserine + Nicotinamide adenine dinucleotide phosphate ⇌ L-Aspartate 4-semialdehyde + H+ + Nicotinamide adenine dinucleotide phosphate - reduced | cytosol | 1.1.1.3 | WP_066664079.1 | -
Dihydrodipicolinate synthase | L-Aspartate 4-semialdehyde + Pyruvate → 2,3-Dihydrodipicolinate + H+ + 2 H2O | cytosol | - | WP_066662536.1 | -
Dihydrodipicolinate reductase (NADPH) | 2,3-Dihydrodipicolinate + H+ + Nicotinamide adenine dinucleotide phosphate - reduced → Nicotinamide adenine dinucleotide phosphate + 2,3,4,5-Tetrahydrodipicolinate | cytosol | 1.3.1.26 | WP_066662538.1 | -
Tetrahydrodipicolinate succinylase | H2O + Succinyl-CoA + 2,3,4,5-Tetrahydrodipicolinate → Coenzyme A + N-Succinyl-2-L-amino-6-oxoheptanedioate | cytosol | 2.3.1.117 | - | -
Succinyldiaminopimelate transaminase | 2-Oxoglutarate + N-Succinyl-LL-2,6-diaminoheptanedioate ⇌ L-Glutamate + N-Succinyl-2-L-amino-6-oxoheptanedioate | cytosol | 2.6.1.17 | - | -
Succinyl-diaminopimelate desuccinylase | H2O + N-Succinyl-LL-2,6-diaminoheptanedioate → LL-2,6-Diaminoheptanedioate + Succinate | cytosol | 3.5.1.18 | WP_082867957.1 | -
Diaminopimelate epimerase | LL-2,6-Diaminoheptanedioate ⇌ Meso-2,6-Diaminoheptanedioate | cytosol | 5.1.1.7 | WP_066662489.1 | -
Diaminopimelate decarboxylase | Meso-2,6-Diaminoheptanedioate + H+ → CO2 + L-Lysine | cytosol | 4.1.1.20 | WP_066664082.1 | -
Threonine synthase | H2O + O-Phospho-L-homoserine → Phosphate + L-Threonine | cytosol | 4.2.3.1 | WP_066660320.1 | -

Subsystem: Threonine and Lysine Metabolism